MapMan bin: Protein homeostasis > ubiquitin-proteasome system > N-degron pathways > Arg/N-degron pathway > Arg/N-recognin activities > type-I-residues E3 ubiquitin ligase (PRT6)
Species: Punica granatum
Database: MapMan bin assignment (PLAZA 5.0)
Identifier: 19.2.1.2.2.1
Parent bin: Protein homeostasis > ubiquitin-proteasome system > N-degron pathways > Arg/N-degron pathway > Arg/N-recognin activities

Genes assigned to this bin (1):
- PGR004G0645
